One subsystem of Gut microbiome atlas model msp_0117, a genome-scale metabolic model of Butyricimonas sp. Marseille-P4593 (metagenomic species pangenome msp_0117): 4 reactions.
The model file names no subsystems; reactions are grouped by the subsystem or pathway that their identifiers have in BiGG, VMH, KEGG or MetaCyc, so a group may be only a fragment of its pathway.

- L-Aspartate + H+ → CO2 + beta-Alanine in the cytosol. L-Aspartate 1-carboxy-lyase (EC 4.1.1.11, 4.1.1.15), no gene assigned.
- ATP + beta-Alanine + Pantoate → PPi + AMP + PAN in the cytosol. (R)-Pantoate:beta-alanine ligase (AMP-forming) (EC 6.3.2.1), no gene assigned.
- H2O + NAD + 3-Aminopropanal → NADH + 2 H+ + beta-Alanine in the cytosol. beta-Aminopropion aldehyde:NAD+ oxidoreductase (EC 1.2.1.3), no gene assigned.
- Acrylyl-CoA + FADH2 → FAD + Propionyl-CoA in the cytosol. Propanoyl-CoA:(acceptor) 2,3-oxidoreductase (EC 1.3.99.3), no gene assigned.

Subsystem: beta-Alanine metabolism